One subsystem of Path2Models BMID000000141986, a genome-scale metabolic model of Entamoeba histolytica HM-1:IMSS: 8 reactions and 11 genes.
The model assigns no subsystems; reactions are grouped by the KEGG pathway of their KEGG reaction, so a group may be only a fragment of its pathway. Arrows are two-way because the pipeline did not curate directions.

1. ATP:adenylylsulfate 3'-phosphotransferase, EC 2.7.1.25
   H(+) + 3'-phosphoadenosine-5'-phosphosulfate + ADP <=> adenosine 5'-phosphosulfate + ATP  (intracellular)
   Genes: EHI_179080 or EHI_179820 or EHI_193350
   KEGG R00509

2. ATP:sulfate adenylyltransferase, EC 2.7.7.4
   H(+) + ATP + sulfate <=> diphosphate(3-) + adenosine 5'-phosphosulfate  (intracellular)
   Genes: EHI_197160
   KEGG R00529

3. 3'-Phospho-5'-adenylyl sulfate 3'-phosphohydrolase, EC 3.1.3.7
   H2O + 3'-phosphoadenosine-5'-phosphosulfate <=> adenosine 5'-phosphosulfate + phosphate  (intracellular)
   Genes: EHI_179820 or EHI_193350 or EHI_179080
   KEGG R00508

4. ADP:sulfate adenylyltransferase, EC 2.7.7.5
   H(+) + sulfate + ADP <=> adenosine 5'-phosphosulfate + phosphate  (intracellular)
   Genes: EHI_197160
   KEGG R00530

5. Adenylylsulfate sulfohydrolase, EC 3.6.2.1
   H2O + adenosine 5'-phosphosulfate <=> 2 H(+) + AMP + sulfate  (intracellular)
   Genes: EHI_197160
   KEGG R00531

6. O3-acetyl-L-serine:hydrogen-sulfide 2-amino-2-carboxyethyltransferase, EC 2.5.1.47, 2.5.1.49, 2.5.1.65, 4.2.99.8
   acetate + L-cysteine zwitterion <=> O-acetyl-L-serine zwitterion + hydrogen sulfide  (intracellular)
   Genes: EHI_024230 or EHI_060340 or EHI_160930
   KEGG R00897

7. acetyl-CoA:L-serine O-acetyltransferase, EC 2.3.1.30
   CoA + O-acetyl-L-serine zwitterion <=> acetyl-CoA(4-) + L-serine  (intracellular)
   Genes: EHI_021570 or EHI_153430
   KEGG R00586

8. O4-succinyl-L-homoserine:hydrogen sulfide S-(3-amino-3-carboxypropyl)transferase, EC 2.5.1.-, 2.5.1.48, 4.2.99.9
   O-succinyl-L-homoserinate(1-) + hydrogen sulfide <=> homocysteine zwitterion + succinate(2-)  (intracellular)
   Genes: EHI_142250 or EHI_144610
   KEGG R01288

Subsystem: Sulfur metabolism